Adenosylcobalamin biosynthesis in Natronoarchaeum philippinense

Class: Cofactor biosynthesis. Proteins placed by automatic annotation (unreviewed entries).

Sub-pathway: adenosylcobalamin from cob(II)yrinate a,c-diamide
Step 7 of 7: adenosylcobinamide-GDP ribazoletransferase (EC 2.7.8.26). Genes: cobS (SAMN06269185_1826, A0A285NT17)
  alpha-ribazole + adenosylcob(III)inamide-GDP = adenosylcob(III)alamin + GMP + H(+) [RHEA:16049]
  alpha-ribazole 5'-phosphate + adenosylcob(III)inamide-GDP = adenosylcob(III)alamin 5'-phosphate + GMP + H(+) [RHEA:23560]

Not placed at a step:
Member: threonine-phosphate decarboxylase (EC 4.1.1.81). Genes: SAMN06269185_1823 (A0A285NUJ5)
  O-phospho-L-threonine + H(+) = (R)-1-aminopropan-2-yl phosphate + CO2 [RHEA:11492]
Other members. Genes: cobD (SAMN06269185_1827, A0A285NY83)
